Pathway: DNA replication - Glossina fuscipes (tsetse fly)
KEGG pathway gfs03030
Organism: Glossina fuscipes (tsetse fly) (Eukaryotes > Animals > Insects > Diptera)
Genes are placed on KEGG's reference pathway by orthology. The organism may not use every step.
Class: Genetic Information Processing > Replication and repair

[Genes]
* mtSSB (119638700): single-stranded DNA-binding protein, mitochondrial [K03111]
* rnh1 (119636867): ribonuclease H1 [K03469; EC 3.1.26.4]
* RpA-70 (119634987): replication protein
* 119643496: deoxynucleotidyltransferase terminal-interacting protein 2-like [K07466]
* PCNA2 (119633063): proliferating cell nuclear antigen isoform X1 [K04802]
* Dna2 (119643753): DNA replication ATP-dependent helicase/nuclease DNA2 [K10742; EC 5.6.2.3, 3.1.-.-]
* Fen1 (119636593): flap endonuclease 1 [K04799; EC 3.1.-.-]
* DNApol-alpha180 (119638395): DNA polymerase alpha catalytic subunit isoform X1 [K02320; EC 2.7.7.7]
* DNApol-alpha73 (119634812): DNA polymerase alpha subunit [K02321]
* DNApol-alpha50 (119631350): DNA primase small subunit [K02684; EC 2.7.7.102]
* Prim2 (119638759): DNA primase large subunit [K02685]
* PolD1 (119631855): DNA polymerase delta catalytic subunit [K02327; EC 2.7.7.7]
* PolD2 (119636559): DNA polymerase delta subunit 2 [K02328]
* PolD3 (119640193): uncharacterized protein DDB_G0286299 [K03504]
* DNApol-epsilon255 (119634796): DNA polymerase epsilon catalytic subunit 1 isoform X1 [K02324; EC 2.7.7.7]
* DNApol-epsilon58 (119635936): DNA polymerase epsilon subunit 2 [K02325; EC 2.7.7.7]
* 119640003: DNA polymerase epsilon subunit 3-like [K02326; EC 2.7.7.7]
* 119643334: DNA polymerase epsilon subunit 3-like [K02326; EC 2.7.7.7]
* PolE4 (119641176): DNA polymerase epsilon subunit 4 [K03506; EC 2.7.7.7]
* Mcm2 (119640056): DNA replication licensing factor Mcm2 [K02540; EC 5.6.2.3]
* Mcm3 (119641755): DNA replication licensing factor Mcm3 [K02541; EC 5.6.2.3]
* dpa (119636734): DNA replication licensing factor MCM4 [K02212; EC 5.6.2.3]
* Mcm5 (119642540): DNA replication licensing factor Mcm5 [K02209; EC 5.6.2.3]
* Mcm6 (119633060): DNA replication licensing factor Mcm6 isoform X1 [K02542; EC 5.6.2.3]
* Mcm7 (119631542): DNA replication licensing factor Mcm7 [K02210; EC 5.6.2.3]
* RPA2 (119634367): replication protein [K10739]
* RPA3 (119634128): uncharacterized protein LOC119634128 [K10740]
* Gnf1 (119639878): replication factor [K10754]
